Menaquinone biosynthesis in Alteraurantiacibacter buctensis

Class: Quinol/quinone metabolism. Proteins placed by automatic annotation (unreviewed entries).

Sub-pathway: menaquinol from 1,4-dihydroxy-2-naphthoate
Step 2 of 2: demethylmenaquinone methyltransferase (EC 2.1.1.163); 2-methoxy-6-polyprenyl-1,4-benzoquinol methylase (EC 2.1.1.201). Genes: ubiE (GRI99_17420, A0A844Z470)
  a 2-demethylmenaquinol + S-adenosyl-L-methionine = a menaquinol + S-adenosyl-L-homocysteine + H(+) [RHEA:42640]
  a 2-methoxy-6-(all-trans-polyprenyl)benzene-1,4-diol + S-adenosyl-L-methionine = a 5-methoxy-2-methyl-3-(all-trans-polyprenyl)benzene-1,4-diol + S-adenosyl-L-homocysteine + H(+) [RHEA:28286]
